# Solute transport > carrier-mediated transport > MFS superfamily > SP family > monosaccharide transporter (ERD6)

Organism: Aquilegia oxysepala
Source: MapMan bin assignment (PLAZA 5.0)

Genes assigned to this bin (6):
Aqoxy2G03164 Aqoxy2G03177 Aqoxy2G03178 Aqoxy5G00576 Aqoxy5G01612 Aqoxy6G01127

Identifier: 24.2.2.1.5
Parent bin: Solute transport > carrier-mediated transport > MFS superfamily > SP family
